phaeogem Ectocarpus subulatus: vitamin E biosynthesis (tocotrienols)
Organism: Ectocarpus subulatus
4 reactions and 3 genes.

reaction | equation | compartment | EC | gene rule | PMID
RXN-14918: S-adenosyl-L-methionine:gamma-tocotrienol 5-O-methyltransferase | S-adenosyl-L-methionine + γ-tocotrienol => S-adenosyl-L-homocysteine + α-tocotrienol + H+ | cytosol | - | (EsuBft981_2) or (EsuBft644_7) | -
RXN-14919: S-adenosyl-L-methionine:delta-tocotrienol 5-O-methyltransferase | S-adenosyl-L-methionine + δ-tocotrienol => S-adenosyl-L-homocysteine + β-tocotrienol + H+ | cytosol | - | (EsuBft981_2) or (EsuBft644_7) | -
RXN-14929: geranylgeranyl-diphosphate:homogentisate geranylgeranyltransferase | geranylgeranyl diphosphate + homogentisate + H+ => diphosphate + 2-methyl-6-geranylgeranyl-1,4-benzoquinol + CO2 | cytosol | - | EsuBft1250_2 | -
RXN-14917: S-adenosyl-L-methionine:6-geranylgeranyl-2-methylbenzene-1,4-diol C3-methyltransferase | S-adenosyl-L-methionine + 2-methyl-6-geranylgeranyl-1,4-benzoquinol => S-adenosyl-L-homocysteine + 2,3-dimethyl-6-geranylgeranyl-1,4-benzoquinol + H+ | cytosol | - | (EsuBft981_2) or (EsuBft644_7) | -